Organism: Sandarakinorhabdus cyanobacteriorum. Proteins placed by automatic annotation (unreviewed entries).

Sub-pathway: iminoaspartate from L-aspartate (oxidase route)
Step 1 of 1: L-aspartate oxidase (EC 1.4.3.16). Genes: CHU93_14175 (A0A255Y8R4)
  L-aspartate + O2 = iminosuccinate + H2O2 [RHEA:25876]

Sub-pathway: quinolinate from L-kynurenine
Step 2 of 3: kynureninase (EC 3.7.1.3). Genes: CHU93_11690 (A0A255YC39)
  3-hydroxy-L-kynurenine + H2O = 3-hydroxyanthranilate + L-alanine + H(+) [RHEA:25143]
  L-kynurenine + H2O = anthranilate + L-alanine + H(+) [RHEA:16813]

Sub-pathway: quinolinate from iminoaspartate
Step 1 of 1: quinolinate synthase (EC 2.5.1.72). Genes: nadA (CHU93_10560, A0A255YET6)
  iminosuccinate + dihydroxyacetone phosphate = quinolinate + phosphate + 2 H2O + H(+) [RHEA:25888]

Sub-pathway: nicotinate D-ribonucleotide from quinolinate
Step 1 of 1: nicotinate-nucleotide diphosphorylase (carboxylating) (EC 2.4.2.19). Genes: nadC (CHU93_10565, A0A255YGJ9)
  nicotinate beta-D-ribonucleotide + CO2 + diphosphate = quinolinate + 5-phospho-alpha-D-ribose 1-diphosphate + 2 H(+) [RHEA:12733]

Sub-pathway: deamido-NAD(+) from nicotinate D-ribonucleotide
Step 1 of 1: nicotinate-nucleotide adenylyltransferase (EC 2.7.7.18). Genes: nadD (CHU93_12295, A0A255YAD2)
  nicotinate beta-D-ribonucleotide + ATP + H(+) = deamido-NAD(+) + diphosphate [RHEA:22860]

Sub-pathway: NAD(+) from deamido-NAD(+) (L-Gln route)
Step 1 of 1: NAD(+) synthase (glutamine-hydrolyzing) (EC 6.3.5.1). Genes: nadE (CHU93_04005, A0A255YS24)
  deamido-NAD(+) + L-glutamine + ATP + H2O = L-glutamate + AMP + diphosphate + NAD(+) + H(+) [RHEA:24384]

Pathway: NAD(+) biosynthesis (cofactor biosynthesis) in Sandarakinorhabdus cyanobacteriorum.
